Pathway: Ribosome - Populus nigra (Lombardy poplar) (part 4 of 6)
KEGG pathway pnz03010
Organism: Populus nigra (Lombardy poplar) (Eukaryotes > Plants > Eudicots > Willow family)
Genes are placed on KEGG's reference pathway by orthology. The organism may not use every step.

Genes:
- 133687166: 28S ribosomal RNA [K01982]
- 133687167: 28S ribosomal RNA [K01982]
- 133687168: 28S ribosomal RNA [K01982]
- 133687169: 28S ribosomal RNA [K01982]
- 133687171: 28S ribosomal RNA [K01982]
- 133687172: 28S ribosomal RNA [K01982]
- 133687173: 28S ribosomal RNA [K01982]
- 133687174: 28S ribosomal RNA [K01982]
- 133687175: 28S ribosomal RNA [K01982]
- 133687176: 28S ribosomal RNA [K01982]
- 133687177: 28S ribosomal RNA [K01982]
- 133687178: 28S ribosomal RNA [K01982]
- 133687179: 28S ribosomal RNA [K01982]
- 133687180: 28S ribosomal RNA [K01982]
- 133687182: 28S ribosomal RNA [K01982]
- 133687183: 28S ribosomal RNA [K01982]
- 133687184: 28S ribosomal RNA [K01982]
- 133687185: 28S ribosomal RNA [K01982]
- 133687186: 28S ribosomal RNA [K01982]
- 133687187: 28S ribosomal RNA [K01982]
- 133687188: 28S ribosomal RNA [K01982]
- 133687189: 28S ribosomal RNA [K01982]
- 133687190: 28S ribosomal RNA [K01982]
- 133687191: 28S ribosomal RNA [K01982]
- 133687193: 28S ribosomal RNA [K01982]
- 133687194: 28S ribosomal RNA [K01982]
- 133687195: 28S ribosomal RNA [K01982]
- 133687196: 28S ribosomal RNA [K01982]
- 133687197: 28S ribosomal RNA [K01982]
- 133687198: 28S ribosomal RNA [K01982]
- 133687199: 28S ribosomal RNA [K01982]
- 133687200: 28S ribosomal RNA [K01982]
- 133687201: 28S ribosomal RNA [K01982]
- 133687202: 28S ribosomal RNA [K01982]
- 133687204: 28S ribosomal RNA [K01982]
- 133687205: 28S ribosomal RNA [K01982]
- 133687207: 28S ribosomal RNA [K01982]
- 133687208: 28S ribosomal RNA [K01982]
- 133687209: 28S ribosomal RNA [K01982]
- 133687210: 28S ribosomal RNA [K01982]
- 133687211: 28S ribosomal RNA [K01982]
- 133687212: 28S ribosomal RNA [K01982]
- 133687213: 28S ribosomal RNA [K01982]
- 133687214: 28S ribosomal RNA [K01982]
- 133687216: 28S ribosomal RNA [K01982]
- 133687217: 28S ribosomal RNA [K01982]
- 133687218: 28S ribosomal RNA [K01982]
- 133687219: 28S ribosomal RNA [K01982]
- 133687220: 28S ribosomal RNA [K01982]
- 133687223: 28S ribosomal RNA [K01982]
- 133687224: 28S ribosomal RNA [K01982]
- 133687225: 28S ribosomal RNA [K01982]
- 133687226: 28S ribosomal RNA [K01982]
- 133687227: 28S ribosomal RNA [K01982]
- 133687229: 28S ribosomal RNA [K01982]
- 133687230: 28S ribosomal RNA [K01982]
- 133687231: 28S ribosomal RNA [K01982]
- 133687232: 28S ribosomal RNA [K01982]
- 133687233: 28S ribosomal RNA [K01982]
- 133687234: 28S ribosomal RNA [K01982]
- 133687235: 28S ribosomal RNA [K01982]
- 133687236: 28S ribosomal RNA [K01982]
- 133687237: 28S ribosomal RNA [K01982]
- 133687239: 28S ribosomal RNA [K01982]
- 133687241: 28S ribosomal RNA [K01982]
- 133687242: 28S ribosomal RNA [K01982]
- 133687243: 28S ribosomal RNA [K01982]
- 133687244: 28S ribosomal RNA [K01982]
- 133687245: 28S ribosomal RNA [K01982]
- 133687246: 28S ribosomal RNA [K01982]
- 133687247: 28S ribosomal RNA [K01982]
- 133687248: 28S ribosomal RNA [K01982]
- 133687249: 28S ribosomal RNA [K01982]
- 133687250: 28S ribosomal RNA [K01982]
- 133687252: 28S ribosomal RNA [K01982]
- 133687253: 28S ribosomal RNA [K01982]
- 133687255: 28S ribosomal RNA [K01982]
- 133687256: 28S ribosomal RNA [K01982]
- 133687257: 28S ribosomal RNA [K01982]
- 133687258: 28S ribosomal RNA [K01982]
- 133687259: 28S ribosomal RNA [K01982]
- 133687260: 28S ribosomal RNA [K01982]
- 133687261: 28S ribosomal RNA [K01982]
- 133687262: 28S ribosomal RNA [K01982]
- 133687264: 28S ribosomal RNA [K01982]
- 133687265: 28S ribosomal RNA [K01982]
- 133687266: 28S ribosomal RNA [K01982]
- 133687267: 28S ribosomal RNA [K01982]
- 133687268: 28S ribosomal RNA [K01982]
- 133687269: 28S ribosomal RNA [K01982]
- 133687271: 28S ribosomal RNA [K01982]
- 133687272: 28S ribosomal RNA [K01982]
- 133687273: 28S ribosomal RNA [K01982]
- 133687274: 28S ribosomal RNA [K01982]
- 133687276: 28S ribosomal RNA [K01982]
- 133687277: 28S ribosomal RNA [K01982]
- 133687278: 28S ribosomal RNA [K01982]
- 133687279: 28S ribosomal RNA [K01982]
- 133687280: 28S ribosomal RNA [K01982]
- 133687282: 28S ribosomal RNA [K01982]
- 133687283: 28S ribosomal RNA [K01982]
- 133687284: 28S ribosomal RNA [K01982]
- 133687285: 28S ribosomal RNA [K01982]
- 133687286: 28S ribosomal RNA [K01982]
- 133687288: 28S ribosomal RNA [K01982]
- 133687289: 28S ribosomal RNA [K01982]
- 133687290: 28S ribosomal RNA [K01982]
- 133687291: 28S ribosomal RNA [K01982]
- 133687292: 28S ribosomal RNA [K01982]
- 133687293: 28S ribosomal RNA [K01982]
- 133687294: 28S ribosomal RNA [K01982]
- 133687295: 28S ribosomal RNA [K01982]
- 133687296: 28S ribosomal RNA [K01982]
- 133687297: 28S ribosomal RNA [K01982]
- 133687299: 28S ribosomal RNA [K01982]
- 133687300: 28S ribosomal RNA [K01982]
- 133687301: 28S ribosomal RNA [K01982]
- 133687302: 28S ribosomal RNA [K01982]
- 133687303: 28S ribosomal RNA [K01982]
- 133687304: 28S ribosomal RNA [K01982]
- 133687305: 28S ribosomal RNA [K01982]
- 133687307: 28S ribosomal RNA [K01982]
- 133687308: 28S ribosomal RNA [K01982]
- 133687309: 28S ribosomal RNA [K01982]
- 133687311: 28S ribosomal RNA [K01982]
- 133687312: 28S ribosomal RNA [K01982]
- 133687313: 28S ribosomal RNA [K01982]
- 133687314: 28S ribosomal RNA [K01982]
- 133687315: 28S ribosomal RNA [K01982]
- 133687316: 28S ribosomal RNA [K01982]
- 133687317: 28S ribosomal RNA [K01982]
- 133687318: 28S ribosomal RNA [K01982]
- 133687319: 28S ribosomal RNA [K01982]
- 133687320: 28S ribosomal RNA [K01982]
- 133687322: 28S ribosomal RNA [K01982]
- 133687323: 28S ribosomal RNA [K01982]
- 133687324: 28S ribosomal RNA [K01982]
- 133687325: 28S ribosomal RNA [K01982]
- 133687326: 28S ribosomal RNA [K01982]
- 133687328: 28S ribosomal RNA [K01982]
- 133687329: 28S ribosomal RNA [K01982]
- 133687330: 28S ribosomal RNA [K01982]
- 133687331: 28S ribosomal RNA [K01982]
- 133687332: 28S ribosomal RNA [K01982]
- 133687334: 28S ribosomal RNA [K01982]
- 133687335: 28S ribosomal RNA [K01982]
- 133687336: 28S ribosomal RNA [K01982]
- 133687337: 28S ribosomal RNA [K01982]
- 133687338: 28S ribosomal RNA [K01982]
- 133687340: 28S ribosomal RNA [K01982]
- 133687341: 28S ribosomal RNA [K01982]
- 133687342: 28S ribosomal RNA [K01982]
- 133687344: 28S ribosomal RNA [K01982]
- 133687345: 28S ribosomal RNA [K01982]
- 133687347: 28S ribosomal RNA [K01982]
- 133687348: 28S ribosomal RNA [K01982]
- 133687349: 28S ribosomal RNA [K01982]
- 133687350: 28S ribosomal RNA [K01982]
- 133687351: 28S ribosomal RNA [K01982]
- 133687352: 28S ribosomal RNA [K01982]
- 133687353: 28S ribosomal RNA [K01982]
- 133687354: 28S ribosomal RNA [K01982]
- 133687355: 28S ribosomal RNA [K01982]
- 133687356: 28S ribosomal RNA [K01982]
- 133687358: 28S ribosomal RNA [K01982]
- 133687360: 28S ribosomal RNA [K01982]
- 133687361: 28S ribosomal RNA [K01982]
- 133687362: 28S ribosomal RNA [K01982]
- 133687363: 28S ribosomal RNA [K01982]
- 133687364: 28S ribosomal RNA [K01982]
- 133687365: 28S ribosomal RNA [K01982]
- 133687366: 28S ribosomal RNA [K01982]
- 133687367: 28S ribosomal RNA [K01982]
- 133687368: 28S ribosomal RNA [K01982]
- 133687370: 28S ribosomal RNA [K01982]
- 133687371: 28S ribosomal RNA [K01982]
- 133687372: 28S ribosomal RNA [K01982]
- 133687373: 28S ribosomal RNA [K01982]
- 133687374: 28S ribosomal RNA [K01982]
- 133687376: 28S ribosomal RNA [K01982]
- 133687377: 28S ribosomal RNA [K01982]
- 133687378: 28S ribosomal RNA [K01982]
- 133687379: 28S ribosomal RNA [K01982]
- 133687380: 28S ribosomal RNA [K01982]
- 133687382: 28S ribosomal RNA [K01982]
- 133687383: 28S ribosomal RNA [K01982]
- 133687384: 28S ribosomal RNA [K01982]
- 133687385: 28S ribosomal RNA [K01982]
- 133687386: 28S ribosomal RNA [K01982]
- 133687387: 28S ribosomal RNA [K01982]
- 133687388: 28S ribosomal RNA [K01982]
- 133687389: 28S ribosomal RNA [K01982]
- 133687390: 28S ribosomal RNA [K01982]
- 133687392: 28S ribosomal RNA [K01982]
- 133687394: 28S ribosomal RNA [K01982]
- 133687395: 28S ribosomal RNA [K01982]
- 133687396: 28S ribosomal RNA [K01982]
- 133687397: 28S ribosomal RNA [K01982]
- 133687398: 28S ribosomal RNA [K01982]
- 133687399: 28S ribosomal RNA [K01982]
- 133687400: 28S ribosomal RNA [K01982]
- 133687401: 28S ribosomal RNA [K01982]
- 133687402: 28S ribosomal RNA [K01982]
- 133687403: 28S ribosomal RNA [K01982]
- 133687405: 28S ribosomal RNA [K01982]
- 133687406: 28S ribosomal RNA [K01982]
- 133687408: 28S ribosomal RNA [K01982]
- 133687409: 28S ribosomal RNA [K01982]
- 133687410: 28S ribosomal RNA [K01982]
- 133687411: 28S ribosomal RNA [K01982]
- 133687412: 28S ribosomal RNA [K01982]
- 133687413: 28S ribosomal RNA [K01982]
- 133687414: 28S ribosomal RNA [K01982]
- 133687415: 28S ribosomal RNA [K01982]
- 133687417: 28S ribosomal RNA [K01982]
- 133687419: 28S ribosomal RNA [K01982]
- 133687420: 28S ribosomal RNA [K01982]
- 133687421: 28S ribosomal RNA [K01982]
- 133687422: 28S ribosomal RNA [K01982]
- 133687423: 28S ribosomal RNA [K01982]
- 133687424: 28S ribosomal RNA [K01982]
- 133687425: 28S ribosomal RNA [K01982]
- 133687426: 28S ribosomal RNA [K01982]
- 133687427: 28S ribosomal RNA [K01982]
- 133687429: 28S ribosomal RNA [K01982]
- 133687430: 28S ribosomal RNA [K01982]
- 133687431: 28S ribosomal RNA [K01982]
- 133687432: 28S ribosomal RNA [K01982]
- 133687433: 28S ribosomal RNA [K01982]
- 133687434: 28S ribosomal RNA [K01982]
- 133687435: 28S ribosomal RNA [K01982]
- 133687436: 28S ribosomal RNA [K01982]
- 133687437: 28S ribosomal RNA [K01982]
- 133687438: 28S ribosomal RNA [K01982]
- 133687440: 28S ribosomal RNA [K01982]
- 133687441: 28S ribosomal RNA [K01982]
- 133687442: 28S ribosomal RNA [K01982]
- 133687443: 28S ribosomal RNA [K01982]
- 133687444: 28S ribosomal RNA [K01982]
- 133687445: 28S ribosomal RNA [K01982]
- 133687446: 28S ribosomal RNA [K01982]
- 133687447: 28S ribosomal RNA [K01982]
- 133687448: 28S ribosomal RNA [K01982]
- 133687449: 28S ribosomal RNA [K01982]
- 133687451: 28S ribosomal RNA [K01982]
- 133687452: 28S ribosomal RNA [K01982]
- 133687453: 28S ribosomal RNA [K01982]
- 133687454: 28S ribosomal RNA [K01982]
- 133687455: 28S ribosomal RNA [K01982]
- 133687457: 28S ribosomal RNA [K01982]
- 133687458: 28S ribosomal RNA [K01982]
- 133687459: 28S ribosomal RNA [K01982]
- 133687460: 28S ribosomal RNA [K01982]
- 133687461: 28S ribosomal RNA [K01982]
- 133687463: 28S ribosomal RNA [K01982]
- 133687465: 28S ribosomal RNA [K01982]
- 133687466: 28S ribosomal RNA [K01982]
- 133687467: 28S ribosomal RNA [K01982]
- 133687468: 28S ribosomal RNA [K01982]
- 133687469: 28S ribosomal RNA [K01982]
- 133687470: 28S ribosomal RNA [K01982]
- 133687471: 28S ribosomal RNA [K01982]
- 133687472: 28S ribosomal RNA [K01982]
- 133687473: 28S ribosomal RNA [K01982]
- 133687476: 28S ribosomal RNA [K01982]
- 133687477: 28S ribosomal RNA [K01982]
- 133687478: 28S ribosomal RNA [K01982]
- 133687479: 28S ribosomal RNA [K01982]
- 133687480: 28S ribosomal RNA [K01982]
- 133687481: 28S ribosomal RNA [K01982]
- 133687482: 28S ribosomal RNA [K01982]
- 133687483: 28S ribosomal RNA [K01982]
- 133687484: 28S ribosomal RNA [K01982]
- 133687485: 28S ribosomal RNA [K01982]
- 133687487: 28S ribosomal RNA [K01982]
- 133687488: 28S ribosomal RNA [K01982]
- 133687489: 28S ribosomal RNA [K01982]
- 133687490: 28S ribosomal RNA [K01982]
- 133687492: 28S ribosomal RNA [K01982]
- 133687493: 28S ribosomal RNA [K01982]
- 133687494: 28S ribosomal RNA [K01982]
- 133687495: 28S ribosomal RNA [K01982]
- 133687496: 28S ribosomal RNA [K01982]
- 133687497: 28S ribosomal RNA [K01982]
- 133687499: 28S ribosomal RNA [K01982]
- 133687500: 28S ribosomal RNA [K01982]
- 133687501: 28S ribosomal RNA [K01982]
- 133687502: 28S ribosomal RNA [K01982]
- 133687503: 28S ribosomal RNA [K01982]
- 133687504: 28S ribosomal RNA [K01982]
- 133687505: 28S ribosomal RNA [K01982]
- 133687506: 28S ribosomal RNA [K01982]
- 133687508: 28S ribosomal RNA [K01982]
- 133687509: 28S ribosomal RNA [K01982]
- 133687511: 28S ribosomal RNA [K01982]
- 133687512: 28S ribosomal RNA [K01982]
- 133687513: 28S ribosomal RNA [K01982]
- 133687514: 28S ribosomal RNA [K01982]
- 133687515: 28S ribosomal RNA [K01982]
- 133687516: 28S ribosomal RNA [K01982]
- 133687517: 28S ribosomal RNA [K01982]
- 133687518: 28S ribosomal RNA [K01982]
- 133687519: 28S ribosomal RNA [K01982]
- 133687520: 28S ribosomal RNA [K01982]
- 133687522: 28S ribosomal RNA [K01982]
- 133687523: 28S ribosomal RNA [K01982]
- 133687524: 28S ribosomal RNA [K01982]
- 133687525: 28S ribosomal RNA [K01982]
- 133687526: 28S ribosomal RNA [K01982]
- 133687527: 28S ribosomal RNA [K01982]
- 133687528: 28S ribosomal RNA [K01982]
- 133687529: 28S ribosomal RNA [K01982]
- 133687530: 28S ribosomal RNA [K01982]
- 133687531: 28S ribosomal RNA [K01982]
- 133687534: 28S ribosomal RNA [K01982]
- 133687535: 28S ribosomal RNA [K01982]
- 133687536: 28S ribosomal RNA [K01982]
- 133687537: 28S ribosomal RNA [K01982]
- 133687538: 28S ribosomal RNA [K01982]
- 133687539: 28S ribosomal RNA [K01982]
- 133687540: 28S ribosomal RNA [K01982]
- 133687541: 28S ribosomal RNA [K01982]
- 133687542: 28S ribosomal RNA [K01982]
- 133687543: 28S ribosomal RNA [K01982]
- 133687545: 28S ribosomal RNA [K01982]
- 133687546: 28S ribosomal RNA [K01982]
- 133687547: 28S ribosomal RNA [K01982]
- 133687548: 28S ribosomal RNA [K01982]
- 133687549: 28S ribosomal RNA [K01982]
- 133687550: 28S ribosomal RNA [K01982]
- 133687551: 28S ribosomal RNA [K01982]
- 133687552: 28S ribosomal RNA [K01982]
- 133687553: 28S ribosomal RNA [K01982]
- 133687554: 28S ribosomal RNA [K01982]
- 133687556: 28S ribosomal RNA [K01982]
- 133687557: 28S ribosomal RNA [K01982]
- 133687558: 28S ribosomal RNA [K01982]
- 133687559: 28S ribosomal RNA [K01982]
- 133687560: 28S ribosomal RNA [K01982]
- 133687561: 28S ribosomal RNA [K01982]
- 133687562: 28S ribosomal RNA [K01982]
- 133687563: 28S ribosomal RNA [K01982]
- 133687565: 28S ribosomal RNA [K01982]
- 133687566: 28S ribosomal RNA [K01982]
- 133687568: 28S ribosomal RNA [K01982]
- 133687569: 28S ribosomal RNA [K01982]
- 133687570: 28S ribosomal RNA [K01982]
- 133687571: 28S ribosomal RNA [K01982]
- 133687572: 28S ribosomal RNA [K01982]
- 133687574: 28S ribosomal RNA [K01982]
- 133687575: 28S ribosomal RNA [K01982]
- 133687576: 28S ribosomal RNA [K01982]
- 133687577: 28S ribosomal RNA [K01982]
- 133687578: 28S ribosomal RNA [K01982]
- 133687581: 28S ribosomal RNA [K01982]
- 133687582: 28S ribosomal RNA [K01982]
- 133687583: 28S ribosomal RNA [K01982]
- 133687584: 28S ribosomal RNA [K01982]
- 133687585: 28S ribosomal RNA [K01982]
- 133687586: 28S ribosomal RNA [K01982]
- 133687587: 28S ribosomal RNA [K01982]
- 133687588: 28S ribosomal RNA [K01982]
- 133687589: 28S ribosomal RNA [K01982]
- 133687590: 28S ribosomal RNA [K01982]
- 133687593: 28S ribosomal RNA [K01982]
- 133687594: 28S ribosomal RNA [K01982]
- 133687595: 28S ribosomal RNA [K01982]
- 133687596: 28S ribosomal RNA [K01982]
- 133687597: 28S ribosomal RNA [K01982]
- 133687598: 28S ribosomal RNA [K01982]
- 133687599: 28S ribosomal RNA [K01982]
- 133687600: 28S ribosomal RNA [K01982]
- 133687601: 28S ribosomal RNA [K01982]
- 133687602: 28S ribosomal RNA [K01982]
- 133687604: 28S ribosomal RNA [K01982]
- 133687605: 28S ribosomal RNA [K01982]
- 133687606: 28S ribosomal RNA [K01982]
- 133687607: 28S ribosomal RNA [K01982]
- 133687608: 28S ribosomal RNA [K01982]
- 133687609: 28S ribosomal RNA [K01982]
- 133687610: 28S ribosomal RNA [K01982]
- 133687611: 28S ribosomal RNA [K01982]
- 133687612: 28S ribosomal RNA [K01982]
- 133687613: 28S ribosomal RNA [K01982]
- 133687615: 28S ribosomal RNA [K01982]
- 133687616: 28S ribosomal RNA [K01982]
- 133687617: 28S ribosomal RNA [K01982]
- 133687618: 28S ribosomal RNA [K01982]
- 133687619: 28S ribosomal RNA [K01982]
- 133687620: 28S ribosomal RNA [K01982]
- 133687621: 28S ribosomal RNA [K01982]
- 133687622: 28S ribosomal RNA [K01982]
- 133687623: 28S ribosomal RNA [K01982]
- 133687624: 28S ribosomal RNA [K01982]
- 133687626: 28S ribosomal RNA [K01982]
- 133687628: 28S ribosomal RNA [K01982]
- 133687629: 28S ribosomal RNA [K01982]
- 133687630: 28S ribosomal RNA [K01982]
- 133687631: 28S ribosomal RNA [K01982]
- 133687632: 28S ribosomal RNA [K01982]
- 133687633: 28S ribosomal RNA [K01982]
- 133687634: 28S ribosomal RNA [K01982]
- 133687635: 28S ribosomal RNA [K01982]
- 133687636: 28S ribosomal RNA [K01982]
- 133687638: 28S ribosomal RNA [K01982]
- 133687639: 28S ribosomal RNA [K01982]
- 133687640: 28S ribosomal RNA [K01982]
- 133687641: 28S ribosomal RNA [K01982]
- 133687642: 28S ribosomal RNA [K01982]
- 133687644: 28S ribosomal RNA [K01982]
- 133687645: 28S ribosomal RNA [K01982]
- 133687646: 28S ribosomal RNA [K01982]
- 133687647: 28S ribosomal RNA [K01982]
- 133687648: 28S ribosomal RNA [K01982]
- 133687650: 28S ribosomal RNA [K01982]
- 133687651: 28S ribosomal RNA [K01982]
- 133687652: 28S ribosomal RNA [K01982]
- 133687653: 28S ribosomal RNA [K01982]
- 133687654: 28S ribosomal RNA [K01982]
- 133687655: 28S ribosomal RNA [K01982]
- 133687656: 28S ribosomal RNA [K01982]
- 133687657: 28S ribosomal RNA [K01982]
- 133687658: 28S ribosomal RNA [K01982]
- 133687660: 28S ribosomal RNA [K01982]
- 133687662: 28S ribosomal RNA [K01982]
- 133687663: 28S ribosomal RNA [K01982]
- 133687664: 28S ribosomal RNA [K01982]
- 133687665: 28S ribosomal RNA [K01982]
- 133687666: 28S ribosomal RNA [K01982]
- 133687667: 28S ribosomal RNA [K01982]
- 133687668: 28S ribosomal RNA [K01982]
- 133687669: 28S ribosomal RNA [K01982]
- 133687670: 28S ribosomal RNA [K01982]
- 133687671: 28S ribosomal RNA [K01982]
- 133687673: 28S ribosomal RNA [K01982]
- 133687676: 28S ribosomal RNA [K01982]
- 133687677: 28S ribosomal RNA [K01982]
- 133687680: 28S ribosomal RNA [K01982]
- 133687681: 28S ribosomal RNA [K01982]
- 133687682: 28S ribosomal RNA [K01982]
- 133687683: 28S ribosomal RNA [K01982]
- 133687686: 28S ribosomal RNA [K01982]
- 133687687: 28S ribosomal RNA [K01982]
- 133687689: 28S ribosomal RNA [K01982]
- 133687692: 28S ribosomal RNA [K01982]
- 133687693: 28S ribosomal RNA [K01982]
- 133687695: 28S ribosomal RNA [K01982]
- 133687700: 28S ribosomal RNA [K01982]
- 133683205: 5.8S ribosomal RNA [K01986]
- 133683206: 5.8S ribosomal RNA [K01986]
- 133683207: 5.8S ribosomal RNA [K01986]
- 133683208: 5.8S ribosomal RNA [K01986]
- 133683209: 5.8S ribosomal RNA [K01986]
- 133683211: 5.8S ribosomal RNA [K01986]
- 133683212: 5.8S ribosomal RNA [K01986]
- 133683213: 5.8S ribosomal RNA [K01986]
- 133683214: 5.8S ribosomal RNA [K01986]
- 133683215: 5.8S ribosomal RNA [K01986]
- 133683216: 5.8S ribosomal RNA [K01986]
- 133683217: 5.8S ribosomal RNA [K01986]
- 133683218: 5.8S ribosomal RNA [K01986]
- 133683219: 5.8S ribosomal RNA [K01986]
- 133683220: 5.8S ribosomal RNA [K01986]
- 133683221: 5.8S ribosomal RNA [K01986]
- 133683222: 5.8S ribosomal RNA [K01986]
- 133683223: 5.8S ribosomal RNA [K01986]
- 133683224: 5.8S ribosomal RNA [K01986]
- 133683225: 5.8S ribosomal RNA [K01986]
- 133683227: 5.8S ribosomal RNA [K01986]
- 133683228: 5.8S ribosomal RNA [K01986]
- 133683229: 5.8S ribosomal RNA [K01986]
- 133683230: 5.8S ribosomal RNA [K01986]
- 133683231: 5.8S ribosomal RNA [K01986]
- 133683232: 5.8S ribosomal RNA [K01986]
- 133683233: 5.8S ribosomal RNA [K01986]
- 133683234: 5.8S ribosomal RNA [K01986]
- 133683235: 5.8S ribosomal RNA [K01986]
- 133683236: 5.8S ribosomal RNA [K01986]
- 133683237: 5.8S ribosomal RNA [K01986]
- 133683238: 5.8S ribosomal RNA [K01986]
- 133683239: 5.8S ribosomal RNA [K01986]
- 133683240: 5.8S ribosomal RNA [K01986]
- 133683241: 5.8S ribosomal RNA [K01986]
- 133683243: 5.8S ribosomal RNA [K01986]
- 133683244: 5.8S ribosomal RNA [K01986]
- 133683245: 5.8S ribosomal RNA [K01986]
- 133683246: 5.8S ribosomal RNA [K01986]
- 133683247: 5.8S ribosomal RNA [K01986]
- 133683248: 5.8S ribosomal RNA [K01986]
- 133683249: 5.8S ribosomal RNA [K01986]
- 133683250: 5.8S ribosomal RNA [K01986]
- 133683251: 5.8S ribosomal RNA [K01986]
- 133683252: 5.8S ribosomal RNA [K01986]
- 133683253: 5.8S ribosomal RNA [K01986]
- 133683254: 5.8S ribosomal RNA [K01986]
- 133683255: 5.8S ribosomal RNA [K01986]
- 133683256: 5.8S ribosomal RNA [K01986]
- 133683257: 5.8S ribosomal RNA [K01986]
- 133683258: 5.8S ribosomal RNA [K01986]
- 133683259: 5.8S ribosomal RNA [K01986]
- 133683260: 5.8S ribosomal RNA [K01986]
- 133683261: 5.8S ribosomal RNA [K01986]
- 133683262: 5.8S ribosomal RNA [K01986]
- 133683263: 5.8S ribosomal RNA [K01986]
- 133683264: 5.8S ribosomal RNA [K01986]
- 133683265: 5.8S ribosomal RNA [K01986]
- 133683266: 5.8S ribosomal RNA [K01986]
- 133683267: 5.8S ribosomal RNA [K01986]
- 133683268: 5.8S ribosomal RNA [K01986]
- 133683269: 5.8S ribosomal RNA [K01986]
- 133683270: 5.8S ribosomal RNA [K01986]
- 133683271: 5.8S ribosomal RNA [K01986]
- 133683272: 5.8S ribosomal RNA [K01986]
- 133683273: 5.8S ribosomal RNA [K01986]
- 133683274: 5.8S ribosomal RNA [K01986]
- 133683275: 5.8S ribosomal RNA [K01986]
- 133683276: 5.8S ribosomal RNA [K01986]
- 133683277: 5.8S ribosomal RNA [K01986]
- 133683278: 5.8S ribosomal RNA [K01986]
- 133683279: 5.8S ribosomal RNA [K01986]
- 133683280: 5.8S ribosomal RNA [K01986]
- 133683281: 5.8S ribosomal RNA [K01986]
- 133683282: 5.8S ribosomal RNA [K01986]
- 133683284: 5.8S ribosomal RNA [K01986]
- 133683285: 5.8S ribosomal RNA [K01986]
- 133683286: 5.8S ribosomal RNA [K01986]
- 133683287: 5.8S ribosomal RNA [K01986]
- 133683288: 5.8S ribosomal RNA [K01986]
- 133683289: 5.8S ribosomal RNA [K01986]
- 133683290: 5.8S ribosomal RNA [K01986]
- 133683291: 5.8S ribosomal RNA [K01986]
- 133683292: 5.8S ribosomal RNA [K01986]
- 133683293: 5.8S ribosomal RNA [K01986]
- 133683294: 5.8S ribosomal RNA [K01986]
- 133683295: 5.8S ribosomal RNA [K01986]
- 133683296: 5.8S ribosomal RNA [K01986]
- 133683297: 5.8S ribosomal RNA [K01986]
- 133683298: 5.8S ribosomal RNA [K01986]
- 133683300: 5.8S ribosomal RNA [K01986]
- 133683301: 5.8S ribosomal RNA [K01986]
- 133683302: 5.8S ribosomal RNA [K01986]
- 133683303: 5.8S ribosomal RNA [K01986]
- 133683304: 5.8S ribosomal RNA [K01986]
- 133683305: 5.8S ribosomal RNA [K01986]
- 133683306: 5.8S ribosomal RNA [K01986]
- 133683307: 5.8S ribosomal RNA [K01986]
- 133683308: 5.8S ribosomal RNA [K01986]
- 133683309: 5.8S ribosomal RNA [K01986]
- 133683310: 5.8S ribosomal RNA [K01986]
- 133683311: 5.8S ribosomal RNA [K01986]
- 133683312: 5.8S ribosomal RNA [K01986]
- 133683313: 5.8S ribosomal RNA [K01986]
- 133683314: 5.8S ribosomal RNA [K01986]
- 133683316: 5.8S ribosomal RNA [K01986]
- 133683317: 5.8S ribosomal RNA [K01986]
- 133683318: 5.8S ribosomal RNA [K01986]
- 133683319: 5.8S ribosomal RNA [K01986]
- 133683320: 5.8S ribosomal RNA [K01986]
- 133683321: 5.8S ribosomal RNA [K01986]
- 133683322: 5.8S ribosomal RNA [K01986]
- 133683323: 5.8S ribosomal RNA [K01986]
- 133683324: 5.8S ribosomal RNA [K01986]
- 133683325: 5.8S ribosomal RNA [K01986]
- 133683326: 5.8S ribosomal RNA [K01986]
- 133683327: 5.8S ribosomal RNA [K01986]
- 133683328: 5.8S ribosomal RNA [K01986]
- 133683329: 5.8S ribosomal RNA [K01986]
- 133683330: 5.8S ribosomal RNA [K01986]
- 133683333: 5.8S ribosomal RNA [K01986]
- 133683334: 5.8S ribosomal RNA [K01986]
- 133683335: 5.8S ribosomal RNA [K01986]
- 133683336: 5.8S ribosomal RNA [K01986]
- 133683337: 5.8S ribosomal RNA [K01986]
- 133683338: 5.8S ribosomal RNA [K01986]
- 133683339: 5.8S ribosomal RNA [K01986]
- 133683340: 5.8S ribosomal RNA [K01986]
- 133683341: 5.8S ribosomal RNA [K01986]
- 133683342: 5.8S ribosomal RNA [K01986]
- 133683343: 5.8S ribosomal RNA [K01986]
- 133683344: 5.8S ribosomal RNA [K01986]
- 133683345: 5.8S ribosomal RNA [K01986]
- 133683346: 5.8S ribosomal RNA [K01986]
- 133683347: 5.8S ribosomal RNA [K01986]
- 133683349: 5.8S ribosomal RNA [K01986]
- 133683350: 5.8S ribosomal RNA [K01986]
- 133683351: 5.8S ribosomal RNA [K01986]
- 133683352: 5.8S ribosomal RNA [K01986]
- 133683353: 5.8S ribosomal RNA [K01986]
- 133683354: 5.8S ribosomal RNA [K01986]
- 133683355: 5.8S ribosomal RNA [K01986]
- 133683356: 5.8S ribosomal RNA [K01986]
- 133683357: 5.8S ribosomal RNA [K01986]
- 133683358: 5.8S ribosomal RNA [K01986]
- 133683359: 5.8S ribosomal RNA [K01986]
- 133683360: 5.8S ribosomal RNA [K01986]
- 133683361: 5.8S ribosomal RNA [K01986]
- 133683362: 5.8S ribosomal RNA [K01986]
- 133683363: 5.8S ribosomal RNA [K01986]
- 133683365: 5.8S ribosomal RNA [K01986]
- 133683366: 5.8S ribosomal RNA [K01986]
- 133683367: 5.8S ribosomal RNA [K01986]
- 133683368: 5.8S ribosomal RNA [K01986]
- 133683369: 5.8S ribosomal RNA [K01986]
- 133683370: 5.8S ribosomal RNA [K01986]
- 133683371: 5.8S ribosomal RNA [K01986]
- 133683372: 5.8S ribosomal RNA [K01986]
- 133683373: 5.8S ribosomal RNA [K01986]
- 133683374: 5.8S ribosomal RNA [K01986]
- 133683375: 5.8S ribosomal RNA [K01986]
- 133683376: 5.8S ribosomal RNA [K01986]
- 133683377: 5.8S ribosomal RNA [K01986]
- 133683378: 5.8S ribosomal RNA [K01986]
- 133683379: 5.8S ribosomal RNA [K01986]
- 133683381: 5.8S ribosomal RNA [K01986]
- 133683382: 5.8S ribosomal RNA [K01986]
- 133683383: 5.8S ribosomal RNA [K01986]
- 133683384: 5.8S ribosomal RNA [K01986]
- 133683385: 5.8S ribosomal RNA [K01986]
- 133683386: 5.8S ribosomal RNA [K01986]
- 133683387: 5.8S ribosomal RNA [K01986]
- 133683388: 5.8S ribosomal RNA [K01986]
- 133683389: 5.8S ribosomal RNA [K01986]
- 133683390: 5.8S ribosomal RNA [K01986]
- 133683391: 5.8S ribosomal RNA [K01986]
- 133683392: 5.8S ribosomal RNA [K01986]
- 133683393: 5.8S ribosomal RNA [K01986]
- 133683394: 5.8S ribosomal RNA [K01986]
- 133683395: 5.8S ribosomal RNA [K01986]
- 133683397: 5.8S ribosomal RNA [K01986]
- 133683398: 5.8S ribosomal RNA [K01986]
- 133683399: 5.8S ribosomal RNA [K01986]
- 133683400: 5.8S ribosomal RNA [K01986]
- 133683401: 5.8S ribosomal RNA [K01986]
- 133683402: 5.8S ribosomal RNA [K01986]
- 133683403: 5.8S ribosomal RNA [K01986]
- 133683404: 5.8S ribosomal RNA [K01986]
- 133683405: 5.8S ribosomal RNA [K01986]
- 133683406: 5.8S ribosomal RNA [K01986]
- 133683407: 5.8S ribosomal RNA [K01986]
- 133683408: 5.8S ribosomal RNA [K01986]
- 133683409: 5.8S ribosomal RNA [K01986]
- 133683410: 5.8S ribosomal RNA [K01986]
- 133683411: 5.8S ribosomal RNA [K01986]
- 133683413: 5.8S ribosomal RNA [K01986]
- 133683414: 5.8S ribosomal RNA [K01986]
- 133683415: 5.8S ribosomal RNA [K01986]
- 133683416: 5.8S ribosomal RNA [K01986]
- 133683417: 5.8S ribosomal RNA [K01986]
- 133683418: 5.8S ribosomal RNA [K01986]
- 133683419: 5.8S ribosomal RNA [K01986]
- 133683420: 5.8S ribosomal RNA [K01986]
- 133683421: 5.8S ribosomal RNA [K01986]
- 133683422: 5.8S ribosomal RNA [K01986]
- 133683423: 5.8S ribosomal RNA [K01986]
- 133683424: 5.8S ribosomal RNA [K01986]
- 133683425: 5.8S ribosomal RNA [K01986]
- 133683426: 5.8S ribosomal RNA [K01986]
- 133683427: 5.8S ribosomal RNA [K01986]
- 133683428: 5.8S ribosomal RNA [K01986]
- 133683429: 5.8S ribosomal RNA [K01986]
- 133683430: 5.8S ribosomal RNA [K01986]
- 133683431: 5.8S ribosomal RNA [K01986]
- 133683432: 5.8S ribosomal RNA [K01986]
- 133683434: 5.8S ribosomal RNA [K01986]
- 133683435: 5.8S ribosomal RNA [K01986]
- 133683436: 5.8S ribosomal RNA [K01986]
- 133683437: 5.8S ribosomal RNA [K01986]
- 133683438: 5.8S ribosomal RNA [K01986]
- 133683439: 5.8S ribosomal RNA [K01986]
- 133683440: 5.8S ribosomal RNA [K01986]
- 133683441: 5.8S ribosomal RNA [K01986]
- 133683442: 5.8S ribosomal RNA [K01986]
- 133683443: 5.8S ribosomal RNA [K01986]
- 133683444: 5.8S ribosomal RNA [K01986]
- 133683445: 5.8S ribosomal RNA [K01986]
- 133683446: 5.8S ribosomal RNA [K01986]
- 133683447: 5.8S ribosomal RNA [K01986]
- 133683448: 5.8S ribosomal RNA [K01986]
- 133683450: 5.8S ribosomal RNA [K01986]
- 133683451: 5.8S ribosomal RNA [K01986]
- 133683452: 5.8S ribosomal RNA [K01986]
- 133683453: 5.8S ribosomal RNA [K01986]
- 133683454: 5.8S ribosomal RNA [K01986]
- 133683455: 5.8S ribosomal RNA [K01986]
- 133683456: 5.8S ribosomal RNA [K01986]
- 133683457: 5.8S ribosomal RNA [K01986]
- 133683458: 5.8S ribosomal RNA [K01986]
- 133683459: 5.8S ribosomal RNA [K01986]
- 133683460: 5.8S ribosomal RNA [K01986]
- 133683461: 5.8S ribosomal RNA [K01986]
- 133683462: 5.8S ribosomal RNA [K01986]
- 133683463: 5.8S ribosomal RNA [K01986]
- 133683464: 5.8S ribosomal RNA [K01986]
- 133683466: 5.8S ribosomal RNA [K01986]
- 133683467: 5.8S ribosomal RNA [K01986]
- 133683468: 5.8S ribosomal RNA [K01986]
- 133683469: 5.8S ribosomal RNA [K01986]
- 133683470: 5.8S ribosomal RNA [K01986]
- 133683471: 5.8S ribosomal RNA [K01986]
- 133683472: 5.8S ribosomal RNA [K01986]
- 133683473: 5.8S ribosomal RNA [K01986]
- 133683474: 5.8S ribosomal RNA [K01986]
- 133683475: 5.8S ribosomal RNA [K01986]
- 133683476: 5.8S ribosomal RNA [K01986]
- 133683477: 5.8S ribosomal RNA [K01986]
- 133683478: 5.8S ribosomal RNA [K01986]
- 133683479: 5.8S ribosomal RNA [K01986]
- 133683480: 5.8S ribosomal RNA [K01986]
- 133683482: 5.8S ribosomal RNA [K01986]
- 133683483: 5.8S ribosomal RNA [K01986]
- 133683484: 5.8S ribosomal RNA [K01986]
- 133683485: 5.8S ribosomal RNA [K01986]
- 133683486: 5.8S ribosomal RNA [K01986]
- 133683487: 5.8S ribosomal RNA [K01986]
- 133683488: 5.8S ribosomal RNA [K01986]
- 133683489: 5.8S ribosomal RNA [K01986]
- 133683490: 5.8S ribosomal RNA [K01986]
- 133683491: 5.8S ribosomal RNA [K01986]
- 133683493: 5.8S ribosomal RNA [K01986]
- 133683494: 5.8S ribosomal RNA [K01986]
- 133683495: 5.8S ribosomal RNA [K01986]
- 133683496: 5.8S ribosomal RNA [K01986]
- 133683497: 5.8S ribosomal RNA [K01986]
- 133683499: 5.8S ribosomal RNA [K01986]
- 133683500: 5.8S ribosomal RNA [K01986]
- 133683501: 5.8S ribosomal RNA [K01986]
- 133683502: 5.8S ribosomal RNA [K01986]
- 133683503: 5.8S ribosomal RNA [K01986]
- 133683504: 5.8S ribosomal RNA [K01986]
- 133683505: 5.8S ribosomal RNA [K01986]
- 133683506: 5.8S ribosomal RNA [K01986]
- 133683507: 5.8S ribosomal RNA [K01986]
- 133683508: 5.8S ribosomal RNA [K01986]
- 133683509: 5.8S ribosomal RNA [K01986]
- 133683510: 5.8S ribosomal RNA [K01986]
- 133683511: 5.8S ribosomal RNA [K01986]
- 133683512: 5.8S ribosomal RNA [K01986]
- 133683513: 5.8S ribosomal RNA [K01986]
- 133683515: 5.8S ribosomal RNA [K01986]
- 133683516: 5.8S ribosomal RNA [K01986]
- 133683517: 5.8S ribosomal RNA [K01986]
- 133683518: 5.8S ribosomal RNA [K01986]
- 133683519: 5.8S ribosomal RNA [K01986]
- 133683520: 5.8S ribosomal RNA [K01986]
- 133683521: 5.8S ribosomal RNA [K01986]
- 133683522: 5.8S ribosomal RNA [K01986]
- 133683523: 5.8S ribosomal RNA [K01986]
- 133683524: 5.8S ribosomal RNA [K01986]
- 133683525: 5.8S ribosomal RNA [K01986]
- 133683526: 5.8S ribosomal RNA [K01986]
- 133683527: 5.8S ribosomal RNA [K01986]
- 133683528: 5.8S ribosomal RNA [K01986]
- 133683529: 5.8S ribosomal RNA [K01986]
- 133683531: 5.8S ribosomal RNA [K01986]
- 133683532: 5.8S ribosomal RNA [K01986]
- 133683533: 5.8S ribosomal RNA [K01986]
- 133683534: 5.8S ribosomal RNA [K01986]
- 133683535: 5.8S ribosomal RNA [K01986]
- 133683536: 5.8S ribosomal RNA [K01986]
- 133683537: 5.8S ribosomal RNA [K01986]
- 133683538: 5.8S ribosomal RNA [K01986]
- 133683539: 5.8S ribosomal RNA [K01986]
- 133683540: 5.8S ribosomal RNA [K01986]
- 133683541: 5.8S ribosomal RNA [K01986]
- 133683542: 5.8S ribosomal RNA [K01986]
- 133683543: 5.8S ribosomal RNA [K01986]
- 133683544: 5.8S ribosomal RNA [K01986]
- 133683545: 5.8S ribosomal RNA [K01986]
- 133683547: 5.8S ribosomal RNA [K01986]
- 133683548: 5.8S ribosomal RNA [K01986]
- 133683549: 5.8S ribosomal RNA [K01986]
- 133683550: 5.8S ribosomal RNA [K01986]
- 133683551: 5.8S ribosomal RNA [K01986]
- 133683552: 5.8S ribosomal RNA [K01986]
- 133683553: 5.8S ribosomal RNA [K01986]
- 133683554: 5.8S ribosomal RNA [K01986]
- 133683555: 5.8S ribosomal RNA [K01986]
- 133683556: 5.8S ribosomal RNA [K01986]
- 133683557: 5.8S ribosomal RNA [K01986]
- 133683558: 5.8S ribosomal RNA [K01986]
- 133683559: 5.8S ribosomal RNA [K01986]
- 133683560: 5.8S ribosomal RNA [K01986]
- 133683561: 5.8S ribosomal RNA [K01986]
- 133683563: 5.8S ribosomal RNA [K01986]
- 133683564: 5.8S ribosomal RNA [K01986]
- 133683565: 5.8S ribosomal RNA [K01986]
- 133683566: 5.8S ribosomal RNA [K01986]
- 133683567: 5.8S ribosomal RNA [K01986]
- 133683568: 5.8S ribosomal RNA [K01986]
- 133683569: 5.8S ribosomal RNA [K01986]
- 133683570: 5.8S ribosomal RNA [K01986]
- 133683571: 5.8S ribosomal RNA [K01986]
- 133683572: 5.8S ribosomal RNA [K01986]
- 133683573: 5.8S ribosomal RNA [K01986]
- 133683574: 5.8S ribosomal RNA [K01986]
- 133683575: 5.8S ribosomal RNA [K01986]
- 133683576: 5.8S ribosomal RNA [K01986]
- 133683577: 5.8S ribosomal RNA [K01986]
- 133683579: 5.8S ribosomal RNA [K01986]
- 133683580: 5.8S ribosomal RNA [K01986]
- 133683581: 5.8S ribosomal RNA [K01986]
- 133683582: 5.8S ribosomal RNA [K01986]
- 133683583: 5.8S ribosomal RNA [K01986]
- 133683584: 5.8S ribosomal RNA [K01986]
- 133683585: 5.8S ribosomal RNA [K01986]
- 133683586: 5.8S ribosomal RNA [K01986]
- 133683587: 5.8S ribosomal RNA [K01986]
- 133683588: 5.8S ribosomal RNA [K01986]
- 133683589: 5.8S ribosomal RNA [K01986]
- 133683590: 5.8S ribosomal RNA [K01986]
- 133683591: 5.8S ribosomal RNA [K01986]
- 133683592: 5.8S ribosomal RNA [K01986]
- 133683593: 5.8S ribosomal RNA [K01986]
- 133683594: 5.8S ribosomal RNA [K01986]
- 133683595: 5.8S ribosomal RNA [K01986]
- 133683596: 5.8S ribosomal RNA [K01986]
- 133683597: 5.8S ribosomal RNA [K01986]
- 133683598: 5.8S ribosomal RNA [K01986]
- 133683599: 5.8S ribosomal RNA [K01986]
- 133683600: 5.8S ribosomal RNA [K01986]
- 133683601: 5.8S ribosomal RNA [K01986]
- 133683602: 5.8S ribosomal RNA [K01986]
- 133683603: 5.8S ribosomal RNA [K01986]
- 133683605: 5.8S ribosomal RNA [K01986]
- 133683606: 5.8S ribosomal RNA [K01986]
- 133683607: 5.8S ribosomal RNA [K01986]
- 133683608: 5.8S ribosomal RNA [K01986]
- 133683609: 5.8S ribosomal RNA [K01986]
- 133683610: 5.8S ribosomal RNA [K01986]
- 133683611: 5.8S ribosomal RNA [K01986]
- 133683612: 5.8S ribosomal RNA [K01986]
- 133683613: 5.8S ribosomal RNA [K01986]
- 133683614: 5.8S ribosomal RNA [K01986]
- 133683615: 5.8S ribosomal RNA [K01986]
- 133683616: 5.8S ribosomal RNA [K01986]
- 133683617: 5.8S ribosomal RNA [K01986]
- 133683618: 5.8S ribosomal RNA [K01986]
- 133683619: 5.8S ribosomal RNA [K01986]
- 133683621: 5.8S ribosomal RNA [K01986]
- 133683622: 5.8S ribosomal RNA [K01986]
- 133683623: 5.8S ribosomal RNA [K01986]
- 133683624: 5.8S ribosomal RNA [K01986]
- 133683625: 5.8S ribosomal RNA [K01986]
- 133683626: 5.8S ribosomal RNA [K01986]
- 133683627: 5.8S ribosomal RNA [K01986]
- 133683628: 5.8S ribosomal RNA [K01986]
- 133683629: 5.8S ribosomal RNA [K01986]
- 133683630: 5.8S ribosomal RNA [K01986]
- 133683632: 5.8S ribosomal RNA [K01986]
- 133683633: 5.8S ribosomal RNA [K01986]
- 133683634: 5.8S ribosomal RNA [K01986]
- 133683635: 5.8S ribosomal RNA [K01986]
- 133683636: 5.8S ribosomal RNA [K01986]
- 133683637: 5.8S ribosomal RNA [K01986]
- 133683638: 5.8S ribosomal RNA [K01986]
- 133683639: 5.8S ribosomal RNA [K01986]
- 133683640: 5.8S ribosomal RNA [K01986]
- 133683641: 5.8S ribosomal RNA [K01986]
- 133683642: 5.8S ribosomal RNA [K01986]
- 133683643: 5.8S ribosomal RNA [K01986]
- 133683644: 5.8S ribosomal RNA [K01986]
- 133683645: 5.8S ribosomal RNA [K01986]
- 133683646: 5.8S ribosomal RNA [K01986]
- 133683647: 5.8S ribosomal RNA [K01986]
- 133683648: 5.8S ribosomal RNA [K01986]
- 133683649: 5.8S ribosomal RNA [K01986]
- 133683650: 5.8S ribosomal RNA [K01986]
- 133683651: 5.8S ribosomal RNA [K01986]
- 133683653: 5.8S ribosomal RNA [K01986]
- 133683654: 5.8S ribosomal RNA [K01986]
- 133683655: 5.8S ribosomal RNA [K01986]
- 133683656: 5.8S ribosomal RNA [K01986]
- 133683657: 5.8S ribosomal RNA [K01986]
- 133683658: 5.8S ribosomal RNA [K01986]
- 133683659: 5.8S ribosomal RNA [K01986]
- 133683660: 5.8S ribosomal RNA [K01986]
- 133683661: 5.8S ribosomal RNA [K01986]
- 133683662: 5.8S ribosomal RNA [K01986]
- 133683663: 5.8S ribosomal RNA [K01986]
- 133683664: 5.8S ribosomal RNA [K01986]
- 133683665: 5.8S ribosomal RNA [K01986]
- 133683666: 5.8S ribosomal RNA [K01986]
- 133683667: 5.8S ribosomal RNA [K01986]
- 133683669: 5.8S ribosomal RNA [K01986]
- 133683670: 5.8S ribosomal RNA [K01986]
- 133683671: 5.8S ribosomal RNA [K01986]
- 133683672: 5.8S ribosomal RNA [K01986]
- 133683673: 5.8S ribosomal RNA [K01986]
- 133683674: 5.8S ribosomal RNA [K01986]
